A KEGG organism pathway
Organism: Plasmodium chabaudi (Eukaryotes > Protists > Alveolates > Apicomplexans)
Derived from the reference map by orthology, which does not show that the pathway is active here.
Only part of this genome's gene assignments is listed here.

Interactions and regulation (reference wiring, genes placed by orthology)
* 3',5'-Cyclic GMP activates PCHAS_1009100 [PRKG1].

Genes
* PCHAS_1009100: cGMP-dependent protein kinase, putative [K07376; EC 2.7.11.12]

Name of this pathway: Hormone signaling - Plasmodium chabaudi
KEGG pathway pcb04081
Class: Environmental Information Processing > Signaling molecules and interaction
